Pathway: Amino sugar and nucleotide sugar metabolism - Mycoplasmopsis bovis Hubei-1
KEGG pathway mbh00520
Organism: Mycoplasmopsis bovis Hubei-1 (Prokaryotes > Bacteria > Mycoplasmatota > Mycoplasmopsis)
Derived from the reference map by orthology, which does not show that the pathway is active here.
Class: Metabolism > Glycan biosynthesis and metabolism

UDP-Glc biosynthesis, Glc => UDP-Glc (module M00549, partly present):
1) alpha-D-Glucose => alpha-D-Glucose 6-phosphate. Reaction R01786 or R02189. No gene is listed for this step.
2) alpha-D-Glucose 6-phosphate <=> D-Glucose 1-phosphate. D-Glucose 1-phosphate <=> alpha-D-Glucose 6-phosphate (R00959, EC 5.4.2.2). Catalysed by phosphoglucomutase: MMB_0500.
3) D-Glucose 1-phosphate <=> UDP-glucose. UTP + D-Glucose 1-phosphate <=> Diphosphate + UDP-glucose (R00289, EC 2.7.7.9). Catalysed by UTP--glucose-1-phosphate uridylyltransferase: gtaB (MMB_0493).

Further reactions:
* alpha-D-Glucose 6-phosphate <=> beta-D-Fructose 6-phosphate (R02740, EC 5.3.1.9). Catalysed by glucose-6-phosphate isomerase: pgiB1 (MMB_0445), pgiB2 (MMB_0446).
* alpha-D-Glucose 6-phosphate <=> D-Fructose 6-phosphate (R13199, EC 5.3.1.9). Catalysed by glucose-6-phosphate isomerase: pgiB1, pgiB2.
